L-homocysteine biosynthesis in Fistulina hepatica ATCC 64428

Class: Amino-acid biosynthesis. Proteins placed by automatic annotation (unreviewed entries).

Sub-pathway: L-homocysteine from S-adenosyl-L-homocysteine
Step 1 of 1: adenosylhomocysteinase (EC 3.13.2.1). Genes: FISHEDRAFT_67485 (A0A0D6ZZZ4)
  S-adenosyl-L-homocysteine + H2O = L-homocysteine + adenosine [RHEA:21708]
